Organism: Oryza minuta

Inferred computationally, by protein orthology, from the curated rice pathway; names of forms and residue numbers follow that pathway's proteins.

Steps:

Step 1: trans->(E)-beta-caryophyllene+diphosphate
Reaction: FAPP -> PPi + (E)-beta-caryophyllene
Compartment: plastid stroma
Catalysed by: Homologues of ent-sandaracopimaradiene synthase (LOC_OS12G30824.1), carbon-oxygen lyase activity, acting on phosphates (EC 4.2.3)
Where:
  FAPP = 2-trans,6-trans-farnesyl diphosphate(3-)
  (E)-beta-caryophyllene = (-)-beta-caryophyllene
  Homologues of ent-sandaracopimaradiene synthase (LOC_OS12G30824.1) = any of MiLcomp139693_c0_seq1, MiLcomp119849_c0_seq1, MiLcomp139693_c0_seq2, MiLcomp106125_c0_seq1

Genes (4): MiLcomp106125_c0_seq1, MiLcomp119849_c0_seq1, MiLcomp139693_c0_seq1, MiLcomp139693_c0_seq2

Name of the pathway: Oleoresin sesquiterpene volatiles biosynthesis
Plant Reactome R-OMI-1119328; GO: sesquiterpene biosynthetic process (GO:0051762)

Parent pathway: Secondary metabolism